L-valine biosynthesis in Microbacterium terrae

Class: Amino-acid biosynthesis. Proteins placed by automatic annotation (unreviewed entries).

Sub-pathway: L-valine from pyruvate
Step 1 of 4: acetolactate synthase (EC 2.2.1.6). Genes: ilvH (RS81_02394, A0A0M2GYS6), ilvB1 (RS81_02395, A0A0M2H4Z9)
  2 pyruvate + H(+) = (2S)-2-acetolactate + CO2 [RHEA:25249]
Step 2 of 4: ketol-acid reductoisomerase (NADP(+)) (EC 1.1.1.86); ketol-acid reductoisomerase [NAD(P)(+)] (EC 1.1.1.383). Genes: ilvC (RS81_02393, A0A0M2GY86)
  (2R)-2,3-dihydroxy-3-methylbutanoate + NADP(+) = (2S)-2-acetolactate + NADPH + H(+) [RHEA:22068]
  (2R,3R)-2,3-dihydroxy-3-methylpentanoate + NADP(+) = (S)-2-ethyl-2-hydroxy-3-oxobutanoate + NADPH + H(+) [RHEA:13493]
Step 3 of 4: dihydroxy-acid dehydratase (EC 4.2.1.9). Genes: ilvD (RS81_02396, A0A0M2H5B8)
  (2R)-2,3-dihydroxy-3-methylbutanoate = 3-methyl-2-oxobutanoate + H2O [RHEA:24809]
  (2R,3R)-2,3-dihydroxy-3-methylpentanoate = (S)-3-methyl-2-oxopentanoate + H2O [RHEA:27694]
Step 4 of 4: branched-chain-amino-acid transaminase (EC 2.6.1.42). Genes: ilvE (RS81_02379, A0A0M2GYR0)
  L-valine + 2-oxoglutarate = 3-methyl-2-oxobutanoate + L-glutamate [RHEA:24813]
  L-leucine + 2-oxoglutarate = 4-methyl-2-oxopentanoate + L-glutamate [RHEA:18321]
  L-isoleucine + 2-oxoglutarate = (S)-3-methyl-2-oxopentanoate + L-glutamate [RHEA:24801]
